Selenocysteinyl-tRNA(Sec) biosynthesis in Streptomyces caeruleatus

Class: Aminoacyl-tRNA biosynthesis. Proteins placed by automatic annotation (unreviewed entries).

Sub-pathway: L-seryl-tRNA(Sec) from L-serine and tRNA(Sec)
Step 1 of 1: serine--tRNA ligase (EC 6.1.1.11). Genes: serS (AQJ67_23815, A0A117RND9)
  tRNA(Ser) + L-serine + ATP = L-seryl-tRNA(Ser) + AMP + diphosphate + H(+) [RHEA:12292]
  tRNA(Sec) + L-serine + ATP = L-seryl-tRNA(Sec) + AMP + diphosphate + H(+) [RHEA:42580]
